tRNA modification in Dietzia timorensis ID05-A0528

Genome GCF_001659785.1 (Actinomycetota); 26 of 67 orthologous groups present.

- DusA, tRNA-dihydrouridine synthase (COG0042; EC 1.3.1.91): BJL86_RS03960 (WP_067476584.1, 408 aa)
  (1) 5,6-dihydrouridine(20) in tRNA + NADP(+) = uridine(20) in tRNA + NADPH + H(+). (2) 5,6-dihydrouridine(20) in tRNA + NAD(+) = uridine(20) in tRNA + NADH + H(+)
- MiaA, tRNA A37 N6-isopentenylltransferase MiaA (COG0324; EC 2.5.1.75): BJL86_RS08920 (WP_067471299.1, 312 aa)
  adenosine(37) in tRNA + dimethylallyl diphosphate = N(6)-dimethylallyladenosine(37) in tRNA + diphosphate
- MiaB, tRNA A37 methylthiotransferase MiaB (COG0621; EC 2.8.4.3): BJL86_RS08935 (WP_067471298.1, 500 aa)
  N(6)-dimethylallyladenosine(37) in tRNA + (sulfur carrier)-SH + AH2 + 2 S-adenosyl-L-methionine = 2-methylsulfanyl-N(6)-dimethylallyladenosine(37) in tRNA + (sulfur carrier)-H + 5'-deoxyadenosine + L-methionine + A + S-adenosyl-L-homocysteine + 2 H(+)
- TsaB, tRNA A37 threonylcarbamoyladenosine modification protein TsaB (COG1214): BJL86_RS04475 (WP_075844841.1, 259 aa)
- TsaC, tRNA A37 threonylcarbamoyladenosine synthetase subunit TsaC/SUA5/YrdC (COG0009; EC 2.7.7.87): BJL86_RS09920 (WP_067472030.1, 217 aa)
  L-threonine + hydrogencarbonate + ATP = L-threonylcarbamoyladenylate + diphosphate + H2O
- TsaD, tRNA A37 threonylcarbamoyltransferase TsaD (COG0533; EC 2.3.1.234): BJL86_RS04485 (WP_083657624.1, 368 aa)
  L-threonylcarbamoyladenylate + adenosine(37) in tRNA = N(6)-L-threonylcarbamoyladenosine(37) in tRNA + AMP + H(+)
- TsaE, tRNA A37 threonylcarbamoyladenosine biosynthesis protein TsaE (COG0802): BJL86_RS04470 (WP_067475194.1, 182 aa)
- Trm11, tRNA G10 N-methylase Trm11 (COG1041; EC 2.1.1.214): BJL86_RS02755 (WP_075844799.1, 309 aa)
  guanosine(10) in tRNA + S-adenosyl-L-methionine = N(2)-methylguanosine(10) in tRNA + S-adenosyl-L-homocysteine + H(+)
- TrmB, tRNA G46 N7-methylase TrmB (COG0220; EC 2.1.1.33): BJL86_RS15090 (WP_067474135.1, 255 aa)
  guanosine(46) in tRNA + S-adenosyl-L-methionine = N(7)-methylguanosine(46) in tRNA + S-adenosyl-L-homocysteine
- TrmD, tRNA G37 N-methylase TrmD (COG0336; EC 2.1.1.228): BJL86_RS09255 (WP_067476478.1, 269 aa)
  guanosine(37) in tRNA + S-adenosyl-L-methionine = N(1)-methylguanosine(37) in tRNA + S-adenosyl-L-homocysteine + H(+)
- MnmA, tRNA U34 2-thiouridine synthase MnmA/TrmU, contains the PP-loop ATPase domain (COG0482; EC 2.8.1.13): BJL86_RS09790 (WP_067472094.1, 377 aa)
  S-sulfanyl-L-cysteinyl-[protein] + uridine(34) in tRNA + AH2 + ATP = 2-thiouridine(34) in tRNA + L-cysteinyl-[protein] + A + AMP + diphosphate + H(+)
- PcnB, tRNA nucleotidyltransferase/poly(A) polymerase (COG0617; EC 2.7.7.72): BJL86_RS16585 (WP_067473507.1, 498 aa)
  a tRNA precursor + 2 CTP + ATP = a tRNA with a 3' CCA end + 3 diphosphate
- Gcd14, tRNA A58 N-methylase Trm61 (COG2519; EC 2.1.1.220): BJL86_RS08120 (WP_067471181.1, 293 aa)
  adenosine(58) in tRNA + S-adenosyl-L-methionine = N(1)-methyladenosine(58) in tRNA + S-adenosyl-L-homocysteine + H(+)
- SpoU, tRNA G18 (ribose-2'-O)-methylase SpoU (COG0566; EC 2.1.1.34): BJL86_RS03250 (WP_067476056.1, 323 aa), BJL86_RS04230 (WP_075844837.1, 282 aa), BJL86_RS07315 (WP_067472953.1, 282 aa), BJL86_RS14350 (WP_067478578.1, 218 aa)
  guanosine(18) in tRNA + S-adenosyl-L-methionine = 2'-O-methylguanosine(18) in tRNA + S-adenosyl-L-homocysteine + H(+)
- TadA, tRNA(Arg) A34 adenosine deaminase TadA (COG0590; EC 3.5.4.33): BJL86_RS02320 (WP_082908433.1, 143 aa)
  adenosine(34) in tRNA + H2O + H(+) = inosine(34) in tRNA + NH4(+)
- RluF, tRNA(Tyr)-35 pseudouridylate synthase RluF (COG1187): BJL86_RS07465 (WP_067476912.1, 267 aa)
- Tgt, Queuine/archaeosine tRNA-ribosyltransferase (COG0343; EC 2.4.2.29): BJL86_RS02340 (WP_082908434.1, 430 aa)
  7-aminomethyl-7-carbaguanine + guanosine(34) in tRNA = 7-aminomethyl-7-carbaguanosine(34) in tRNA + guanine
- TilS, tRNA(Ile)-lysidine synthase TilS/MesJ or tRNA-C32 2-thiocytidine synthase TtcA (COG0037; EC 6.3.4.19;EC 2.8.1.-): BJL86_RS03005 (WP_075844812.1, 350 aa)
  cytidine(34) in tRNA(Ile2) + L-lysine + ATP = lysidine(34) in tRNA(Ile2) + AMP + diphosphate + H(+)
- Trm4, tRNA-C34 or C48 C5-methylase Trm4/Trm9 (COG0144; EC:2.1.1.229;EC 2.1.1.-): BJL86_RS08505 (WP_082908277.1, 508 aa)
  5-(carboxymethyl)uridine(34) in tRNA + S-adenosyl-L-methionine = 5-(2-methoxy-2-oxoethyl)uridine(34) in tRNA + S-adenosyl-L-homocysteine
- TrmA, tRNA/tmRNA/rRNA uracil-C5-methylase, TrmA/RlmC/RlmD family (COG2265; EC 2.1.1.35;EC 2.1.1.189;EC 2.1.1.190): BJL86_RS08860 (WP_067470946.1, 452 aa)
  uridine(54) in tRNA + S-adenosyl-L-methionine = 5-methyluridine(54) in tRNA + S-adenosyl-L-homocysteine + H(+); uridine(747) in 23S rRNA + S-adenosyl-L-methionine = 5-methyluridine(747) in 23S rRNA + S-adenosyl-L-homocysteine + H(+); uridine(1939) in 23S rRNA + S-adenosyl-L-methionine = 5-methyluridine(1939) in 23S rRNA + S-adenosyl-L-homocysteine + H(+)
- CmoM, tRNA-U34 5-carboxymethoxyuridine methylase CmoM (COG2227; EC:2.1.1.-): BJL86_RS05285 (WP_067474899.1, 286 aa), BJL86_RS07980 (WP_067471234.1, 219 aa), BJL86_RS14250 (WP_075845054.1, 202 aa), BJL86_RS15430 (WP_067476410.1, 201 aa)
- TapT, tRNA-U47 aminocarboxypropyltransferase TapT (COG1187; EC:2.5.1.25): BJL86_RS07465 (WP_067476912.1, 267 aa)
  a uridine in tRNA + S-adenosyl-L-methionine = a 3-[(3S)-3-amino-3-carboxypropyl]uridine in tRNA + S-methyl-5'-thioadenosine + H(+)
- TrmL, tRNA(Leu) C34 or U34 (ribose-2'-O)-methylase TrmL, contains SPOUT domain (COG0219; EC 2.1.1.207): BJL86_RS04775 (WP_257787297.1, 170 aa)
  (1) cytidine(34) in tRNA + S-adenosyl-L-methionine = 2'-O-methylcytidine(34) in tRNA + S-adenosyl-L-homocysteine + H(+). (2) 5-carboxymethylaminomethyluridine(34) in tRNA(Leu) + S-adenosyl-L-methionine = 5-carboxymethylaminomethyl-2'-O-methyluridine(34) in tRNA(Leu) + S-adenosyl-L-homocysteine + H(+)
- TrmR, tRNA 5-hydroxyU34 O-methylase TrmR/YrrM (COG4122; EC 2.1.1.-): BJL86_RS05525 (WP_067475027.1, 222 aa), BJL86_RS10115 (WP_156515340.1, 217 aa)
- TruA, tRNA-U38,U39,U40 pseudouridine synthase TruA (COG0101; EC 5.4.99.12): BJL86_RS11795 (WP_067475933.1, 302 aa)
  uridine(38/39/40) in tRNA = pseudouridine(38/39/40) in tRNA
- TruB, tRNA-U55 pseudouridine synthase TruB (COG0130; EC 5.4.99.25): BJL86_RS09040 (WP_067474219.1, 301 aa)
  uridine(55) in tRNA = pseudouridine(55) in tRNA
Not found in this genome: MiaE (COG4445), TcdA (COG1179), Bud32 (COG3642), Pcc1 (COG2892), MnmC (COG4121), MnmE (COG0486), MnmG (COG0445), QueA (COG0809), QueC (COG0603), QueD (COG0720), QueE (COG0602), QueFC (COG0780), QueG (COG1600), CCA1 (COG1746), Cgi121 (COG1617), Pus10 (COG1258), SEN2 (COG1676), SelU (COG2603), Tan1 (COG1818), Thg1 (COG4021), TiaS (COG1571), TmcA (COG1444), TmcAL (COG1323), Trl1 (COG5324), Trm5 (COG2520), Trm7 (COG0293), TrmFO (COG1206), TrmJ (COG0565), Dcm (COG0270), CmoB (COG0500), TrmK (COG2384), TrmN6 (COG4123), TrmO (COG1720), TrmY (COG1901), Trm1 (COG1867), Trm10 (COG2419), Trm14 (COG0116), TruD (COG0585), Tyw1 (COG0731), Tyw3 (COG1590),  (COG2117)
